EMBL GEMs Flavobacterium johnsoniae UW101 UW101 ATCC 17061, a genome-scale metabolic model of Flavobacterium johnsoniae UW101 UW101 ATCC 17061: subsystems with one or two reactions
The model file names no subsystems; reactions are grouped by the subsystem or pathway that their identifiers have in BiGG, VMH, KEGG or MetaCyc, so a group may be only a fragment of its pathway.

Ubiquinone and other terpenoid-quinone biosynthesis
- 2-Oxoglutarate + H+ + Isochorismate => 2-Succinyl-6-hydroxy-2,4-cyclohexadiene-1-carboxylate + CO2 + Pyruvate in the cytosol. 2 succinyl 6 hydroxy 2 4 cyclohexadiene 1 carboxylate synthase (EC 2.2.1.9, 2.5.1.64, 4.1.1.71), encoded by menD [WP_012024842_1].

PHAs Metabolism
- (R)-3-Hydroxyoctanoyl-[acyl-carrier protein] + CoA <=> Acyl carrier protein + (R)-Hydroxyoctanoyl-CoA in the cytosol. 3 Hydroxyacyl ACPCoA Transacylase, no gene assigned.
- 3-Oxooctanoyl-CoA + H+ + NADPH <=> NADP+ + (R)-Hydroxyoctanoyl-CoA in the cytosol. 3R  3 Hydroxyacyl CoANADP oxidoreductase (EC 1.1.1.36), no gene assigned.

Urea cycle and metabolism of amino groups
- 4-Aminobutanal + H2O + NADP+ => 4-Aminobutanoate + 2 H+ + NADPH in the cytosol. 4-Aminobutyraldehyde:NAD+ oxidoreductase (EC 1.2.1.3), encoded by FJOH_RS15380 [WP_012025026_1].

Carbohydrate Metabolism
- (S)-2-Acetolactate + H+ => CO2 + R Acetoin in the cytosol. Acetolactate decarboxylase (EC 4.1.1.5), no gene assigned.

Nucleotides
- DAMP + DATP <=> 2 DADP in the cytosol. Adenylate kinase (d form), encoded by FJOH_RS02195 [WP_012022512_1].
- ATP + H+ + Sulfate => Adenosine 5'-phosphosulfate + Diphosphate in the cytosol. Sulfate adenylyltransferase (EC 2.7.7.4), encoded by cysD [WP_012023580_1] and FJOH_RS07810 [WP_012023581_1].

Coenzymes and prosthetic groups
- 5-amino-1-(5-phospho-D-ribosyl)imidazole + H2O => 4-Amino-5-hydroxymethyl-2-methylpyrimidine + Glycolaldehyde + 0.5 O2 + Phosphate in the cytosol. 4 amino 5 hydroxymethyl 2 methylpyrimidine synthetase, encoded by thiC [WP_012023679_1].

IMP Biosynthesis
- 5-amino-1-(5-phospho-D-ribosyl)imidazole + CO2 <=> 5-amino-1-(5-phospho-D-ribosyl)imidazole-4-carboxylate + H+ in the cytosol. Phosphoribosylaminoimidazole carboxylase (EC 4.1.1.21), encoded by FJOH_RS02220 [WP_012022517_1] and purE [WP_012022518_1].

TCA cycle
- NAD+ + Dihydrolipoamide => H+ + NADH + Lipoamide in the cytosol. Pyruvate dehydrogenase (dihydrolipoamide dehydrogenase) reversible (EC 1.8.1.4), encoded by lpdA [WP_012024200_1] or lpdA [WP_012026641_1].
- 2-Oxoglutarate + H+ + Lipoamide <=> CO2 + S Succinyldihydrolipoamide in the cytosol. Oxoglutarate dehydrogenase (lipoamide) (EC 1.2.4.2), encoded by FJOH_RS06530 [WP_012023337_1].

Glycerolipid metabolism
- D-Glyceraldehyde + H+ + NADPH => Glycerol + NADP+ in the cytosol. Alcohol dehydrogenase  glycerol  NADP (EC 1.1.1.72), encoded by FJOH_RS12990 [WP_012024569_1] or FJOH_RS23850 [WP_012026581_1].
- D-Glyceraldehyde + H2O + NAD+ => (R)-Glycerate + 2 H+ + NADH in the cytosol. D-Glyceraldehyde dehydrogenase (EC 1.2.1.3), encoded by FJOH_RS15380 [WP_012025026_1] or FJOH_RS24335 [WP_012026678_1].

Redox Metabolism
- Hydrogen peroxide + Methanol => Formaldehyde + 2 H2O in the cytosol. Peroxidase (multiple substrates) (EC 1.11.1.7), encoded by katG [WP_012025874_1].
- Formaldehyde + H2O + NAD+ => Formate + 2 H+ + NADH in the cytosol. Aldehyde dehydrogenase  formaldehyde  NAD (EC 1.2.1.46), encoded by FJOH_RS17070 [WP_012025278_1].

Tryptophan metabolism
- H2O + NAD+ + Indole 3 acetaldehyde => 2 H+ + NADH + Indole 3 acetate in the cytosol. Aldehyde dehydrogenase (indole-3-acetaldehyde, NAD) (EC 1.2.1.3), encoded by FJOH_RS24335 [WP_012026678_1].
- 2-Oxoglutarate + L-Tryptophan <=> L-Glutamate + Indolepyruvate in the cytosol. Tryptophan transaminase (EC 2.6.1.27), encoded by FJOH_RS17580 [WP_012025379_1] or pdxR [WP_012026112_1].

Starch metabolism
- 199 H2O + Amylose (n=300 repeat units, alpha-1,4-glc) => 100 D-Glucose + 100 Maltose in the extracellular space. Amylose hydrolysis by alpha-1,4-amylase, encoded by FJOH_RS07265 [WP_012023479_1].

Phenylalanine, tyrosine and tryptophan biosynthesis
- Chorismate + Ammonium => Anthranilate + H+ + H2O + Pyruvate in the cytosol. Anthranilate synthase 2 (EC 4.1.3.27), encoded by FJOH_RS25275 [WP_012026857_1] and FJOH_RS25265 [WP_044048601_1].

Urea cycle/amino group metabolism
- L-Arginine + H2O => Ornithine + Urea in the cytosol. Arginase (EC 3.5.3.1), encoded by FJOH_RS24205 [WP_012026652_1].

Transport, ABC system
- ATP [cytosol] + H2O [cytosol] + Choline sulfate [periplasm] => ADP [cytosol] + H+ [cytosol] + Phosphate [cytosol] + Choline sulfate [cytosol]. Choline sulfate ABC transporter, no gene assigned.

Alternate Carbon and Nitrogen source, Amines and Polyamines Metabolism
- H2O + Choline sulfate => Choline + H+ + Sulfate in the cytosol. CHOLINE-SULFATASE-RXN (EC 3.1.6.6), encoded by FJOH_RS24030 [WP_012026617_1].

Purine metabolism
- ATP + Deoxyadenosine => ADP + DAMP + H+ in the cytosol. Deoxyadenosine kinase (EC 2.7.1.76), encoded by FJOH_RS07695 [WP_012023560_1].
- ATP + Deoxyguanosine => ADP + DGMP + H+ in the cytosol. Deoxyguanosine kinase (EC 2.7.1.113, 2.7.1.145, 2.7.1.74), encoded by folK [WP_012023795_1].

Lysine biosynthesis
- 2,3-Dihydrodipicolinate + H+ + NADH <=> NAD+ + 2,3,4,5-Tetrahydrodipicolinate in the cytosol. Dihydrodipicolinate reductase (NADH) reversible (EC 1.3.1.26), encoded by dapB [WP_012022313_1].

Folate biosynthesis
- Dihydroneopterin => Glycolaldehyde + 2 Amino 4 hydroxy 6 hydroxymethyl 7 8 dihydropteridine in the cytosol. Dihydroneopterin aldolase, no gene assigned.
- 4-Aminobenzoate + 2 Amino 4 hydroxy 6 hydroxymethyl 7 8 dihydropteridine => Dihydropteroate + H2O in the cytosol. Dihydropteroate synthase, encoded by folP [WP_012025478_1].

UTP/CTP de novo Synthesis
- (S)-Dihydroorotate + Menaquinone 6 <=> Orotate + Menaquinol 6 in the cytosol. DHORD3 (EC 1.3.3.1), no gene assigned.

Tetrahydrobiopterin
- H+ + NADH + 6,7-Dihydrobiopterin => NAD+ + Tetrahydrobiopterin in the cytosol. 6,7-dihydropteridine reductase (EC 1.5.1.34), encoded by FJOH_RS23185 [WP_012026453_1].

Polyprenyl Metabolism
- Farnesyl diphosphate + 7 Isopentenyl diphosphate => 7 Diphosphate + All trans Decaprenyl diphosphate in the cytosol. Decaprenyl synthase (EC 2.5.1.91), encoded by FJOH_RS08765 [WP_012023767_1].
- Isopentenyl diphosphate + All trans Decaprenyl diphosphate => Diphosphate + Undecaprenyl diphosphate in the cytosol. Undecaprenyl-diphosphate synthase, encoded by FJOH_RS08765 [WP_012023767_1].

Energy Metabolism
- 2 Fe3+ [extracellular space] + Ubiquinol [cytosol] => 2 Fe2+ [extracellular space] + 2 H+ [extracellular space] + Ubiquinone [cytosol]. Quinon:iron(III) oxidoreductase, no gene assigned.
- 2 H+ [cytosol] + H2 [cytosol] + Menaquinone 8 [cytosol] => Menaquinol 8 [cytosol] + 2 H+ [extracellular space]. Hydrogenase (menaquinone8: 2 protons), encoded by FJOH_RS20220 [WP_012025883_1] and FJOH_RS20225 [WP_012025884_1] and cybH [WP_012025885_1].

Glycolysis
- FAD [cytosol] + D-Gluconate [periplasm] <=> FADH2 [cytosol] + 2-Dehydro-D-gluconate [periplasm]. GADktpp (EC 1.1.99.3), no gene assigned.

Membrane Metabolism
- 5 L Glutamyl L alanine => L-Alanine + 5-Oxoproline in the cytosol. GGLUCT2, no gene assigned.

Glucan Metabolism
- 3 H2O + Beta-1,3/1,4-glucan (Barley, n=4, Glc beta1->3,4 Glc) => 4 D-Glucose in the cytosol. Glucan hydrolysis by beta-1,4- and beta-1,3 glucosidase, encoded by FJOH_RS10635 [WP_012024113_1] or FJOH_RS12650 [WP_012024501_1] or FJOH_RS17560 [WP_012025375_1].
- 5 H2O + Beta-1,3/1,4-glucan (Barley, n=6, Glc beta1->3,4 Glc) => 6 D-Glucose in the cytosol. Glucan hydrolysis by beta-1,4- and beta-1,3 glucosidase, encoded by FJOH_RS10635 [WP_012024113_1] or FJOH_RS12650 [WP_012024501_1] or FJOH_RS17560 [WP_012025375_1].

Glyoxylate and dicarboxylate metabolism
- Glyoxylate + H2O + NAD+ => 2 H+ + NADH + Oxalate in the cytosol. Glyoxylate oxidase, encoded by FJOH_RS15380 [WP_012025026_1].

Glyoxylate Metabolism
- Glyoxylate + H+ + NADH => Glycolate + NAD+ in the cytosol. Glycolate dehydrogenase (NAD) (EC 1.1.1.79), encoded by FJOH_RS09915 [WP_012023985_1].
- Glyoxylate + H+ + NADPH => Glycolate + NADP+ in the cytosol. Glycolate dehydrogenase (NADP) (EC 1.1.1.79), encoded by FJOH_RS09915 [WP_012023985_1].

Glycogen Metabolism
- 1124 H2O + Glycogen (n=1500 repeat units) (glc alpha 1,4/6 glc) => 750 D-Glucose + 375 Maltose in the extracellular space. Glycogen hydrolysis by samylases, encoded by FJOH_RS07265 [WP_012023479_1].

Glutathione metabolism
- 2 Reduced glutathione + Hydrogen peroxide => Oxidized glutathione + 2 H2O in the cytosol. Glutathione peridoxase (EC 1.11.1.9), encoded by FJOH_RS15265 [WP_012025003_1].
- ATP + 2 H2O + 5-Oxoproline => ADP + L-Glutamate + H+ + Phosphate in the cytosol. 5-Oxoproline amidohydrolase (ATP-hydrolysing) (ir) (EC 3.5.2.9), no gene assigned.

Other Amino Acid Metabolism
- L-Alanine + Reduced glutathione => Cys-Gly + 5 L Glutamyl L alanine in the cytosol. G glutamyltransferase (EC 2.3.2.2), encoded by ggt [WP_012026471_1].

Terpenoid backbone biosynthesis
- Hydroxymethylglutaryl CoA => Acetoacetate + Acetyl-CoA in the cytosol. Hydroxymethylglutaryl-CoA lyase (EC 4.1.3.4), encoded by FJOH_RS11535 [WP_012024280_1].

Fatty acid elongation
- Acetyl-CoA + 20 H+ + 7 Malonyl-CoA + 14 NADPH => 7 CO2 + 8 CoA + 6 H2O + Hexadecanoate (n-C16:0) + 14 NADP+ in the cytosol. B-ketoacyl synthetase (palmitate, n-C16:0) (EC 2.3.1.85), encoded by FJOH_RS03390 [WP_012022736_1] and fabF [WP_044047537_1].

Respiratory chain
- D-Lactate + Menaquinone 6 => Pyruvate + Menaquinol 6 in the cytosol. LDH D1, encoded by FJOH_RS24845 [WP_012026776_1].

Laminarine Metabolism
- H2O + Laminaribiose => 2 D-Glucose in the cytosol. Laminaribiase, encoded by FJOH_RS10635 [WP_012024113_1] or FJOH_RS17560 [WP_012025375_1].
- 14 H2O + Laminarin (n=30 repeat units, beta -1,3 glc) => 15 Laminaribiose in the extracellular space. Laminarinase (extracellular), encoded by FJOH_RS12650 [WP_012024501_1].

1 2 Propanediol Catabolism
- CoA + NAD+ + Propanal <=> H+ + NADH + Propanoyl-CoA in the cytosol. Methylmalonate-semialdehyde dehydrogenase (propanol) (EC 1.2.1.87), no gene assigned.

Nicotinate and nicotinamide metabolism
- H+ + Nicotinate + 5-Phospho-alpha-D-ribose 1-diphosphate => Nicotinate D-ribonucleotide + Diphosphate in the cytosol. NAPRTase (EC 2.4.2.11), encoded by pncB [WP_012024538_1].

Other
- H+ + Ammonia <=> Ammonium in the cytosol. Ammomnium proton dissociation, spontaneous (no gene).

Biomass and maintenance functions
- ATP + H2O => ADP + H+ + Phosphate in the cytosol. Nucleoside-triphosphatase (ATP) (EC 3.6.4.9), encoded by rsgA [WP_012022604_1] or ftsH [WP_012024666_1] or dnaK [WP_012024697_1].
- ATP + H2O => ADP + H+ + Phosphate in the cytosol. ATP maintenance requirement (EC 3.6.1.15, 3.6.1.3, 3.6.1.5), spontaneous (no gene).

Nitrite metabolism
- Nitrate + Reduced thioredoxin => H2O + Nitrite + Oxidized thioredoxin in the cytosol. NTRARz, encoded by FJOH_RS11050 [WP_012024184_1].

Photorespiration/Glyoxylate Degredation
- H+ + Oxalate => CO2 + Formate in the cytosol. Oxalate decarboxylase (EC 4.1.1.2), encoded by FJOH_RS22220 [WP_012026271_1].

Aromatic Acid Breakdown
- Phenylacetic acid [extracellular space] <=> Phenylacetic acid [periplasm]. Phenylacetic acid transport via outer membrane porin, encoded by FJOH_RS06065 [WP_012023250_1].

Gluconeogenesis
- H+ + Pyruvate + Lipoamide => CO2 + S-Acetyldihydrolipoamide in the cytosol. Pyruvate dehydrogenase (lipoamide) (EC 1.2.4.1), encoded by lpdA [WP_012026641_1].
- CoA + S-Acetyldihydrolipoamide <=> Acetyl-CoA + Dihydrolipoamide in the cytosol. Pyruvate dehydrogenase (dihydrolipoamide) reversible (EC 2.3.1.12), no gene assigned.

Homogentisate Pathway
- O2 + L-Phenylalanine + Tetrahydrobiopterin => H2O + L-Tyrosine + 6,7-Dihydrobiopterin in the cytosol. L-Phenylalanine,tetrahydrobiopterin:oxygen oxidoreductase (4-hydroxylating) Phenylalanine, tyrosine and tryptophan biosynthesis EC:1.14.16.1, encoded by FJOH_RS09880 [WP_012023978_1].

Respiration
- ATP + Diphosphate => ADP + Inorganic triphosphate in the cytosol. Polyphosphate kinase, encoded by FJOH_RS25980 [WP_012026992_1] or WP_085950297.1.
- ATP + Phosphate => ADP + Diphosphate in the cytosol. Polyphosphate kinase, encoded by FJOH_RS25980 [WP_012026992_1] or WP_085950297.1.

Vitamin B6 metabolism
- O2 + Pyridoxine => Hydrogen peroxide + Pyridoxal in the cytosol. Pyridoxine oxidase (EC 1.4.3.5), encoded by pdxH [WP_012026507_1].

Pyridoxine Metabolism
- 2 Hydrogen peroxide + Pyridoxamine => 2 H2O + Ammonium + 0.5 O2 + Pyridoxal in the cytosol. Pyridoxal oxidase (EC 1.4.3.5), encoded by pdxH [WP_012026507_1].

Raffinose Metabolism
- H2O + Raffinose => D-Fructose + Melibiose in the cytosol. Raffinose hydrolyzing enzyme (EC 3.2.1.26), encoded by cobU [WP_011921604_1].

Alternate Carbon source
- H2O + Raffinose => D-Fructose + Melibiose in the periplasm. Raffinose hydrolase (EC 3.2.1.26), encoded by cobU [WP_011921604_1].

Pentose and glucuronate interconversions
- H+ [extracellular space] + Ribitol [extracellular space] => H+ [cytosol] + Ribitol [cytosol]. Ribitol transport in via proton symporter, no gene assigned.
- NAD+ + Ribitol <=> H+ + NADH + D-Ribulose in the cytosol. Ribitol dehydrogenase (EC 1.1.1.56), encoded by FJOH_RS23595 [WP_012026533_1].

Fructose and mannose metabolism
- H+ [extracellular space] + L-Rhamnose [extracellular space] => H+ [cytosol] + L-Rhamnose [cytosol]. L-rhamnose transport via proton symport, encoded by rhaT [WP_012026190_1].
- NAD+ + D-Sorbitol => D-Fructose + H+ + NADH in the cytosol. D sorbitol dehydrogenase  D fructose producing (EC 1.1.1.15), encoded by FJOH_RS20635 [WP_012025964_1].

Secondary transporters
- H+ [extracellular space] + D-Sorbitol [extracellular space] => H+ [cytosol] + D-Sorbitol [cytosol]. D sorbitol transport in via proton symport, encoded by FJOH_RS25600 [WP_012026919_1].

Glycogen and sucrose metabolism
- D-Fructose 6-phosphate + UDPglucose => H+ + Sucrose 6-phosphate + UDP in the cytosol. Sucrose phosphate synthase (EC 2.4.1.14), encoded by WP_012025943.1.
- H2O + Sucrose 6-phosphate => Phosphate + Sucrose in the cytosol. Sucrose-phosphate phosphatase (EC 3.1.3.24), encoded by FJOH_RS07635 [WP_012023549_1].

Alanine, aspartate and glutamate metabolism
- Pyruvate + L-Serine <=> L-Alanine + Hydroxypyruvate in the cytosol. Serine-pyruvate aminotransferase (EC 2.6.1.51), no gene assigned.

Phosphate and sulfur
- 4 H+ + 3 NADPH + Sulfite => 3 H2O + Hydrogen sulfide + 3 NADP+ in the cytosol. Sulfite reductase  NADPH2 (EC 1.8.1.2), encoded by FJOH_RS21035 [WP_012026043_1].

Lipopolysaccharide biosynthesis
- DTDP-L-rhamnose + NADP+ <=> DTDP-4-dehydro-6-deoxy-L-mannose + H+ + NADPH in the cytosol. DTDP-4-dehydrorhamnose reductase (EC 1.1.1.133), encoded by rfbD [WP_012022438_1].

Cofactor and Prosthetic Group Metabolism
- Hydrogen peroxide + Reduced thioredoxin => 2 H2O + Oxidized thioredoxin in the cytosol. Hydrogen peroxide reductase (thioredoxin) (EC 1.11.1.16), encoded by (trxA [WP_012023423_1] and bcp [WP_012024506_1]) or (bcp [WP_012024506_1] and FJOH_RS26350 [WP_012025919_1]).

Aminosugar metabolism
- H2O + UDP-N-acetyl-D-glucosamine => N-Acetyl-D-mannosamine + H+ + UDP in the cytosol. UDP-N-acetyl-D-glucosamine 2-epimerase (Hydrolysis) (EC 5.1.3.7), encoded by neuC [WP_012022410_1].

UREA CYCLE
- 2 H+ + H2O + Urea => CO2 + 2 Ammonium in the cytosol. Urease (EC 3.5.1.5), encoded by FJOH_RS24945 [WP_012026796_1] and ureG [WP_012026797_1] and ureE [WP_012026799_1] and ureC [WP_012026800_1] and ureB [WP_012026801_1] and WP_044048129.1.